Riboflavin biosynthesis in Fusarium tjaetaba

Class: Cofactor biosynthesis. Proteins placed by automatic annotation (unreviewed entries).

Sub-pathway: 2-hydroxy-3-oxobutyl phosphate from D-ribulose 5-phosphate
Step 1 of 1: 3,4-dihydroxy-2-butanone-4-phosphate synthase (EC 4.1.99.12). Genes: FTJAE_4997 (A0A8H5RTX2)
  D-ribulose 5-phosphate = (2S)-2-hydroxy-3-oxobutyl phosphate + formate + H(+) [RHEA:18457]

Sub-pathway: riboflavin from 2-hydroxy-3-oxobutyl phosphate and 5-amino-6-(D-ribitylamino)uracil
Step 1 of 2: 6,7-dimethyl-8-ribityllumazine synthase (EC 2.5.1.78). Genes: FTJAE_13518 (A0A8H5QGQ3)
  (2S)-2-hydroxy-3-oxobutyl phosphate + 5-amino-6-(D-ribitylamino)uracil = 6,7-dimethyl-8-(1-D-ribityl)lumazine + phosphate + 2 H2O + H(+) [RHEA:26152]
